Teichoic acid biosynthesis - Microbacterium oryzae
KEGG pathway moj00552
Organism: Microbacterium oryzae (Prokaryotes > Bacteria > Actinomycetota > Microbacterium)
Derived from the reference map by orthology, which does not show that the pathway is active here.
Class: Metabolism > Glycan biosynthesis and metabolism

[Reactions]
* di-trans,poly-cis-Undecaprenyl diphosphate => di-trans,poly-cis-Undecaprenyl phosphate. di-trans,poly-cis-Undecaprenyl diphosphate + H2O <=> di-trans,poly-cis-Undecaprenyl phosphate + Orthophosphate (R05627, EC 3.6.1.27). Catalysed by undecaprenyl-diphosphatase: D7D94_01970.
* UDP-N-acetyl-D-glucosamine + di-trans,poly-cis-Undecaprenyl phosphate => N-Acetyl-alpha-D-glucosaminyl-diphospho-ditrans,octacis-undecaprenol. UDP-N-acetyl-D-glucosamine + di-trans,poly-cis-Undecaprenyl phosphate <=> N-Acetyl-alpha-D-glucosaminyl-diphospho-ditrans,octacis-undecaprenol + UMP (R12859, EC 2.7.8.33). Catalysed by UDP-GlcNAc:undecaprenyl-phosphate/decaprenyl-phosphate GlcNAc-1-phosphate transferase: D7D94_06620.
* CDP-glycerol + 4-O-[(2R)-1-Glycerophospho]-N-acetyl-beta-D-mannosaminyl-(1->4)-N-acetyl-alpha-D-glucosaminyl-diphospho-ditrans,octacis-undecaprenol => PolyGroP-WTA. n CDP-glycerol + 4-O-[(2R)-1-Glycerophospho]-N-acetyl-beta-D-mannosaminyl-(1->4)-N-acetyl-alpha-D-glucosaminyl-diphospho-ditrans,octacis-undecaprenol <=> n CMP + PolyGroP-WTA (R12861, EC 2.7.8.12). Catalysed by CDP-glycerol glycerophosphotransferase: D7D94_01895.
